A KEGG organism pathway
Organism: Streptomyces cyaneofuscatus (Prokaryotes > Bacteria > Actinomycetota > Streptomyces)
Derived from the reference map by orthology, which does not show that the pathway is active here.

Reactions:
- 1D-myo-Inositol 3-phosphate => myo-Inositol. 1D-myo-Inositol 3-phosphate + H2O <=> myo-Inositol + Orthophosphate (R01187, EC 3.1.3.25). Catalysed by myo-inositol-1(or 4)-monophosphatase: R2B67_05830, R2B67_07125, R2B67_21150.
- 1-Phosphatidyl-D-myo-inositol => Inositol 1-phosphate. 1-Phosphatidyl-D-myo-inositol + H2O <=> Inositol 1-phosphate + 1,2-Diacyl-sn-glycerol (R03332, EC 3.1.4.3, 4.6.1.13). Catalysed by phospholipase C: R2B67_03045, R2B67_08900; 1-phosphatidylinositol phosphodiesterase: R2B67_16245.
- Inositol 1-phosphate => myo-Inositol. Inositol 1-phosphate + H2O <=> myo-Inositol + Orthophosphate (R01185, EC 3.1.3.25). Catalysed by myo-inositol-1(or 4)-monophosphatase: R2B67_05830, R2B67_07125, R2B67_21150.
- myo-Inositol <=> 2,4,6/3,5-Pentahydroxycyclohexanone. myo-Inositol + NAD+ <=> 2,4,6/3,5-Pentahydroxycyclohexanone + NADH + H+ (R01183, EC 1.1.1.18). Catalysed by myo-inositol 2-dehydrogenase / D-chiro-inositol 1-dehydrogenase: R2B67_04955.
- 2,4,6/3,5-Pentahydroxycyclohexanone <=> 3D-3,5/4-Trihydroxycyclohexane-1,2-dione. 2,4,6/3,5-Pentahydroxycyclohexanone <=> 3D-3,5/4-Trihydroxycyclohexane-1,2-dione + H2O (R02782, EC 4.2.1.44). Catalysed by inosose dehydratase: R2B67_24525.
- 3D-3,5/4-Trihydroxycyclohexane-1,2-dione => 5-Deoxy-D-glucuronate. 3D-3,5/4-Trihydroxycyclohexane-1,2-dione + H2O <=> 5-Deoxy-D-glucuronate (R08603, EC 3.7.1.22). Catalysed by 3D-(3,5/4)-trihydroxycyclohexane-1,2-dione acylhydrolase (decyclizing): iolD (R2B67_24545).
- 5-Deoxy-D-glucuronate <=> 2-Deoxy-5-keto-D-gluconic acid (R08503, EC 5.3.1.30). Catalysed by 5-deoxy-glucuronate isomerase: iolB (R2B67_24540).
- 2-Deoxy-5-keto-D-gluconic acid => 2-Deoxy-5-keto-D-gluconic acid 6-phosphate. 2-Deoxy-5-keto-D-gluconic acid + ATP <=> 2-Deoxy-5-keto-D-gluconic acid 6-phosphate + ADP (R05661, EC 2.7.1.92). Catalysed by 5-dehydro-2-deoxygluconokinase: iolC (R2B67_24530).
- 3-Oxopropanoate => Acetyl-CoA. 3-Oxopropanoate + CoA + NAD+ <=> Acetyl-CoA + CO2 + NADH + H+ (R00705, EC 1.2.1.18, 1.2.1.27). Catalysed by malonate-semialdehyde dehydrogenase (acetylating) / methylmalonate-semialdehyde dehydrogenase: R2B67_04705, mmsA (R2B67_24550).
- 3-Oxopropanoate => Acetyl-CoA. 3-Oxopropanoate + CoA + NADP+ <=> Acetyl-CoA + CO2 + NADPH + H+ (R00706, EC 1.2.1.18). Catalysed by malonate-semialdehyde dehydrogenase (acetylating) / methylmalonate-semialdehyde dehydrogenase: R2B67_04705, mmsA.
- Glycerone phosphate => D-Glyceraldehyde 3-phosphate. D-Glyceraldehyde 3-phosphate <=> Glycerone phosphate (R01015, EC 5.3.1.1). Catalysed by triosephosphate isomerase (TIM): R2B67_15415, R2B67_15430, tpiA (R2B67_28855).
- myo-Inositol 4-phosphate => myo-Inositol. myo-Inositol 4-phosphate + H2O <=> myo-Inositol + Orthophosphate (R01186, EC 3.1.3.25). Catalysed by myo-inositol-1(or 4)-monophosphatase: R2B67_05830, R2B67_07125, R2B67_21150.
- D-Glucose 6-phosphate <=> 1D-myo-Inositol 3-phosphate (R07324, EC 5.5.1.4). Catalysed by myo-inositol-1-phosphate synthase: R2B67_04095, R2B67_17820.
- 1D-chiro-Inositol <=> 1-Keto-D-chiro-inositol. 1D-chiro-Inositol + NAD+ <=> 1-Keto-D-chiro-inositol + NADH + H+ (R09951, EC 1.1.1.369). Catalysed by myo-inositol 2-dehydrogenase / D-chiro-inositol 1-dehydrogenase: R2B67_04955.

This pathway is Inositol phosphate metabolism - Streptomyces cyaneofuscatus.
KEGG pathway scye00562
Class: Metabolism > Carbohydrate metabolism
